L-leucine biosynthesis in Flavobacterium tibetense

Class: Amino-acid biosynthesis. Proteins placed by automatic annotation (unreviewed entries).

Sub-pathway: L-leucine from 3-methyl-2-oxobutanoate
Step 4 of 4: branched-chain-amino-acid transaminase (EC 2.6.1.42). Genes: DPN68_01840 (A0A365P4C2)
  L-isoleucine + 2-oxoglutarate = (S)-3-methyl-2-oxopentanoate + L-glutamate [RHEA:24801]
  L-leucine + 2-oxoglutarate = 4-methyl-2-oxopentanoate + L-glutamate [RHEA:18321]
  L-valine + 2-oxoglutarate = 3-methyl-2-oxobutanoate + L-glutamate [RHEA:24813]
